AMP biosynthesis via de novo pathway in Kingdonia uniflora

Class: Purine metabolism. Proteins placed by automatic annotation (unreviewed entries).

Sub-pathway: AMP from IMP
Step 1 of 2: adenylosuccinate synthase (EC 6.3.4.4). Genes: PURA (GIB67_001068, A0A7J7MFZ9), PURA (GIB67_006402, A0A7J7P0R3)
  IMP + L-aspartate + GTP = N(6)-(1,2-dicarboxyethyl)-AMP + GDP + phosphate + 2 H(+) [RHEA:15753]
Step 2 of 2: adenylosuccinate lyase (EC 4.3.2.2). Genes: GIB67_010604 (A0A7J7MB82)
  (2S)-2-[5-amino-1-(5-phospho-beta-D-ribosyl)imidazole-4-carboxamido]succinate = 5-amino-1-(5-phospho-beta-D-ribosyl)imidazole-4-carboxamide + fumarate [RHEA:23920]
  N(6)-(1,2-dicarboxyethyl)-AMP = fumarate + AMP [RHEA:16853]

Not placed at a step:
Other members. Genes: GIB67_021663 (A0A7J7P1G8)
